33028.46 (emmamglass/ProbioticsAndWomensHealth): Phenylalanine, tyrosine and tryptophan biosynthesis
Organism: Staphylococcus saccharolyticus
18 reactions and 23 genes.
The model file names no subsystems; reactions are grouped by the subsystem or pathway that their identifiers have in BiGG, VMH, KEGG or MetaCyc, so a group may be only a fragment of its pathway.
Identifiers like scar:DWB96_04735 are KEGG genes, often of other species, which seem to stand in for this genome's matching genes.

1. L-Arogenate hydro-lyase (decarboxylating) (rxn19253_c), EC 4.2.1.51, 4.2.1.91
   Pretyrosine + H+ => CO2 + L-Phenylalanine + H2O  (cytosol)
   Genes: scar:DWB96_04735 or ipo:Ilyop_1568 or ftm:FTM_1575

2. (1S,2R)-1-C-(Indol-3-Yl)Glycerol 3-Phosphate D-Glyceraldehyde-3-Phosphate-Lyase (rxn33281_c), EC 4.1.2.8, 4.2.1.20
   Indoleglycerol phosphate <=> indol + Glyceraldehyde3-phosphate  (cytosol)
   Genes: sca:SCA_1017 or ser:SERP0942

3. L-Serine hydro-lyase (adding indoleglycerol-phosphate) (rxn30979_c), EC 4.2.1.122, 4.2.1.20
   L-Serine + indol => L-Tryptophan + H2O  (cytosol)
   Genes: sca:SCA_1017 or ser:SERP0942

4. L-arogenate:2-oxoglutarate aminotransferase (rxn37694_c), EC 2.6.1.57, 2.6.1.78
   Oxaloacetate + Pretyrosine <=> L-Aspartate + Prephenate  (cytosol)
   Genes: mdv:C5Q96_00430

5. Prephenate Dehydratase (rxn33346_c), EC 4.2.1.51, 4.2.1.91
   Prephenate + H+ => Phenylpyruvate + H2O + CO2  (cytosol)
   Genes: scar:DWB96_04735 or ipo:Ilyop_1568 or ftm:FTM_1575

6. Prephenate Dehydrogenase (rxn33078_c), EC 1.3.1.12
   NAD + Prephenate => NADH + CO2 + p-hydroxyphenylpyruvate  (cytosol)
   Genes: scap:AYP1020_0672

7. Shikimate 5-Dehydrogenase (rxn27110_c), EC 1.1.1.25, 1.1.1.282
   Shikimate + NADP <=> 3-Dehydroshikimate + NADPH + H+  (cytosol)
   Genes: msu:MS0133 or scap:AYP1020_0893 or puv:PUV_21100

8. 3-DEHYDROQUINATE-DEHYDRATASE-RXN (rxn30580_c), EC 4.2.1.10
   5-Dehydroquinate <=> H2O + 3-Dehydroshikimate  (cytosol)
   Genes: puv:PUV_21100 or scar:DWB96_10165

9. Dahpsyn-Rxn.N (rxn38069_c), EC 2.5.1.54, 4.1.2.15
   H2O + Phosphoenolpyruvate + D-Erythrose4-phosphate => Phosphate + DAHP  (cytosol)
   Genes: scar:DWB96_05705

10. 3-Dehydroquinate-Synthase-Rxn.D (rxn32559_c), EC 4.2.3.4
   DAHP => 5-Dehydroquinate + Phosphate  (cytosol)
   Genes: scar:DWB96_06950

11. ATP:shikimate 3-phosphotransferase (rxn38710_c), EC 2.7.1.71
   ATP + Shikimate <=> ADP + H+ + 3-phosphoshikimate  (cytosol)
   Genes: scar:DWB96_06625

12. 3-Phosphoshikimate 1-Carboxyvinyltransferase (rxn33166_c), EC 2.5.1.19
   3-phosphoshikimate + Phosphoenolpyruvate => Phosphate + 5-O--1-Carboxyvinyl-3-phosphoshikimate  (cytosol)
   Genes: emg:BBD33_02220 or scar:DWB96_06955

13. Chorismate Synthase (rxn32460_c), EC 4.2.3.5
   5-O--1-Carboxyvinyl-3-phosphoshikimate => Chorismate + Phosphate  (cytosol)
   Genes: scar:DWB96_06945

14. ANS (rxn38043_c), EC 4.1.3.27
   L-Glutamine + Chorismate => Anthranilate + Pyruvate + L-Glutamate + H+  (cytosol)
   Genes: ser:SERP0937

15. ANPRT (rxn38274_c), EC 2.4.2.18
   Anthranilate + PRPP => PPi + H+ + N-5-phosphoribosyl-anthranilate  (cytosol)
   Genes: daa:AKL17_1428

16. Pra Isomerase (rxn28082_c), EC 5.3.1.24
   N-5-phosphoribosyl-anthranilate <=> 1-(2-carboxyphenylamino)-1-deoxyribulose 5-phosphate  (cytosol)
   Genes: scar:DWB96_07525 or ser:SERP0941

17. Chorismate Pyruvate-Lyase (Amino-Accepting; Anthranilate-Forming) (rxn32242_c), EC 4.1.3.27
   NH3 + Chorismate => H2O + Pyruvate + H+ + Anthranilate  (cytosol)
   Genes: ser:SERP0937

18. Chorismate Mutase (rxn33299_c), EC 5.4.99.5
   Chorismate => Prephenate  (cytosol)
   Genes: scar:DWB96_06120 or scap:AYP1020_0934 or scar:DWB96_05705

Genes: scar:DWB96_06945, scar:DWB96_04735, ipo:Ilyop_1568, ftm:FTM_1575, sca:SCA_1017, ser:SERP0942, ser:SERP0937, scap:AYP1020_0672, emg:BBD33_02220, scar:DWB96_06955, mdv:C5Q96_00430, scar:DWB96_07525, ser:SERP0941, scar:DWB96_06950, msu:MS0133, scap:AYP1020_0893, puv:PUV_21100, scar:DWB96_10165, scar:DWB96_06120, scap:AYP1020_0934, scar:DWB96_05705, scar:DWB96_06625, daa:AKL17_1428